Phytoene biosynthesis in Nocardia vermiculata

Class: Carotenoid biosynthesis. Proteins placed by automatic annotation (unreviewed entries).

Other members. Genes: HGA08_06240 (A0A846XVP7), HGA08_18795 (A0A846Y327), hpnD (HGA08_25330, A0A846Y6T0)
